Gut microbiome atlas model msp_0848: Phenylalanine, tyrosine and tryptophan biosynthesis
Organism: unclassified Lachnospiraceae (metagenomic species pangenome msp_0848)
14 reactions.
The model file names no subsystems; reactions are grouped by the subsystem or pathway that their identifiers have in BiGG, VMH, KEGG or MetaCyc, so a group may be only a fragment of its pathway.

1. L-Arogenate hydro-lyase (decarboxylating), EC 4.2.1.51, 4.2.1.91
   H+ + Pretyrosine => H2O + CO2 + L-Phenylalanine  (cytosol)

2. Phosphoenolpyruvate:D-erythrose-4-phosphate, EC 2.5.1.54, 4.1.2.15
   H2O + Phosphoenolpyruvate + D-Erythrose4-phosphate => Phosphate + H+ + DAHP  (cytosol)

3. 2-Dehydro-3-deoxy-D-arabino-heptonate 7-phosphate phosphate-lyase, EC 4.2.3.4, 4.6.1.3
   DAHP => Phosphate + H+ + 5-Dehydroquinate  (cytosol)

4. 3-Dehydroquinate hydro-lyase, EC 4.2.1.10
   5-Dehydroquinate => H2O + 3-Dehydroshikimate  (cytosol)

5. Shikimate:NADP+ 5-oxidoreductase, EC 1.1.1.25, 1.1.1.282
   NADP + Shikimate <=> NADPH + H+ + 3-Dehydroshikimate  (cytosol)

6. ATP:shikimate 3-phosphotransferase, EC 2.7.1.71
   ATP + Shikimate => ADP + 3-phosphoshikimate  (cytosol)

7. Phosphoenolpyruvate:3-phosphoshikimate, EC 2.5.1.19
   Phosphoenolpyruvate + 3-phosphoshikimate <=> Phosphate + H+ + 5-O--1-Carboxyvinyl-3-phosphoshikimate  (cytosol)

8. 5-O-(1-Carboxyvinyl)-3-phosphoshikimate phosphate-lyase, EC 4.2.3.5
   5-O--1-Carboxyvinyl-3-phosphoshikimate => Phosphate + H+ + Chorismate  (cytosol)

9. Chorismate pyruvate-lyase (amino-accepting), EC 4.1.3.27
   NH3 + Chorismate => H2O + Pyruvate + H+ + Anthranilate  (cytosol)

10. N-(5-Phospho-D-ribosyl)anthranilate:pyrophosphate, EC 2.4.2.18
   Anthranilate + PRPP => PPi + N-5-phosphoribosyl-anthranilate  (cytosol)

11. Chorismate pyruvate-lyase (amino-accepting), EC 4.1.3.27
   L-Glutamine + Chorismate => Pyruvate + L-Glutamate + H+ + Anthranilate  (cytosol)

12. Chorismate pyruvatemutase, EC 5.4.99.5
   Chorismate => Prephenate  (cytosol)

13. Prephenate hydro-lyase (decarboxylating), EC 4.2.1.51, 4.2.1.91
   H+ + Prephenate => H2O + CO2 + Phenylpyruvate  (cytosol)

14. Prephenate:NAD+ oxidoreductase(decarboxylating), EC 1.3.1.12, 1.3.1.43, 1.3.1.52
   NAD + Prephenate => NADH + CO2 + p-hydroxyphenylpyruvate  (cytosol)